beta-Lactam resistance - Kolteria novifilia
KEGG pathway knv01501
Organism: Kolteria novifilia (Prokaryotes > Bacteria > Planctomycetota > Kolteria)
The steps and any description are KEGG's general ones. This genome's genes are matched to them by orthology.
Only part of this genome's gene assignments is listed here.
Class: Human Diseases > Drug resistance: antimicrobial

Interactions and regulation (reference wiring, genes placed by orthology)
  Key: -> activation, -| inhibition, => induced expression, =| repressed expression, --- binding, -+- dissociation, ..> indirect effect, -/- lost interaction, ... state change.
  beta-Lactam antibiotics -| the complex of bepE_1 group (bepE_1, czcA_3, bepE_4, bepE_5) + mdtE_1 group (mdtE_1, mdtA_3, mdtA_5, Pan216_26130 [acrA])
  beta-Lactam antibiotics -> mppA group (mppA, oppB, oppC, oppD_1, oppF_1) (indirect effect)

Genes
  mecI (Pan216_03610): BlaI family transcriptional regulator, penicillinase repressor [K02171]
  mdtE_1 (Pan216_00090): membrane fusion protein, multidrug efflux system [K03585]
  Pan216_26130: membrane fusion protein, multidrug efflux system [K03585]
  mdtA_3 (Pan216_39050): membrane fusion protein, multidrug efflux system [K03585]
  mdtA_5 (Pan216_56690): membrane fusion protein, multidrug efflux system [K03585]
  oppF_1 (Pan216_18760): oligopeptide transport system ATP-binding protein [K10823]
  mppA (Pan216_18810): oligopeptide transport system substrate-binding protein [K15580]
  oppB (Pan216_18800): oligopeptide transport system permease protein [K15581]
  oppC (Pan216_18790): oligopeptide transport system permease protein [K15582]
  oppD_1 (Pan216_18770): oligopeptide transport system ATP-binding protein [K15583]
  bepE_1 (Pan216_26120): multidrug efflux pump [K18138]
  czcA_3 (Pan216_39040): multidrug efflux pump [K18138]
  bepE_4 (Pan216_55390): multidrug efflux pump [K18138]
  bepE_5 (Pan216_56700): multidrug efflux pump [K18138]
